RNA polymerase in Natrialba magadii ATCC 43099

Genome GCF_000025625.1 (Euryarchaeota); 9 of 16 orthologous groups present.

- RpoA, DNA-directed RNA polymerase, alpha subunit/40 kD subunit (COG0202): NMAG_RS01960 (WP_004213956.1, 249 aa)
- RpoB, DNA-directed RNA polymerase, beta subunit/140 kD subunit (COG0085): NMAG_RS10290 (WP_004267309.1, 526 aa), NMAG_RS10295 (WP_012996638.1, 609 aa)
- RpoC, DNA-directed RNA polymerase, beta' subunit/160 kD subunit (COG0086): NMAG_RS10300 (WP_004267307.1, 976 aa), NMAG_RS10305 (WP_012996639.1, 399 aa)
- RpoF, DNA-directed RNA polymerase, subunit F (COG1460): NMAG_RS05250 (WP_004216955.1, 118 aa)
- RpoZ, DNA-directed RNA polymerase, subunit K/omega (COG1758): NMAG_RS01990 (WP_004213963.1, 58 aa)
- RPB5, DNA-directed RNA polymerase, subunit H, RpoH/RPB5 (COG2012): NMAG_RS10285 (WP_004267310.1, 75 aa)
- RPB7, DNA-directed RNA polymerase, subunit E'/Rpb7 (COG1095): NMAG_RS07130 (WP_004217296.1, 189 aa)
- RPB9, DNA-directed RNA polymerase, subunit M/Transcription elongation factor TFIIS (COG1594): NMAG_RS02945 (WP_004216366.1, 107 aa), NMAG_RS13250 (WP_004214967.1, 102 aa)
- RPB11, DNA-directed RNA polymerase, subunit L/RPAC2 (COG1761): NMAG_RS17295 (WP_004215834.1, 94 aa)
Not found in this genome: RpoD (COG0568), RpoE (COG1595), RpoE (COG3343), RpoEps (COG5503), RpoN (COG1508), FliA (COG1191), RPC10 (COG1996)
